Porphyrin metabolism - Rhodopseudomonas boonkerdii
KEGG pathway rbk00860
Organism: Rhodopseudomonas boonkerdii (Prokaryotes > Bacteria > Alphaproteobacteria > Rhodopseudomonas)
Projected from a reference pathway through KEGG orthologs, so not all of it need apply to this organism.
Class: Metabolism > Metabolism of cofactors and vitamins

[Cobalamin biosynthesis, cobyrinate a,c-diamide => cobalamin (module M00122, complete in this genome)]
1. Cob(II)yrinate a,c diamide => Adenosyl cobyrinate a,c diamide. 2 ATP + 2 Cob(II)yrinate a,c diamide + [Reduced NADPH---hemoprotein reductase] <=> 2 Triphosphate + 2 Adenosyl cobyrinate a,c diamide + [Oxidized NADPH---hemoprotein reductase] (R12184, EC 2.5.1.17). Catalysed by cob(I)alamin adenosyltransferase: E0H22_23475; cob(I)alamin adenosyltransferase: cobO (E0H22_18880).
2. Adenosyl cobyrinate a,c diamide => Adenosyl cobyrinate hexaamide. Adenosyl cobyrinate a,c diamide + 4 L-Glutamine + 4 ATP + 4 H2O <=> Adenosyl cobyrinate hexaamide + 4 L-Glutamate + 4 Orthophosphate + 4 ADP (R05225, EC 6.3.5.10). Catalysed by adenosylcobyric acid synthase: E0H22_18875.
3. Adenosyl cobyrinate hexaamide => Adenosyl cobinamide. ATP + Adenosyl cobyrinate hexaamide + (R)-1-Aminopropan-2-ol <=> ADP + Orthophosphate + Adenosyl cobinamide (R07302, EC 6.3.1.10). Catalysed by cobalamin biosynthesis protein CobC: E0H22_18860; adenosylcobinamide-phosphate synthase: E0H22_18870.
4. Adenosyl cobinamide => Adenosyl cobinamide phosphate. Adenosyl cobinamide + ATP <=> Adenosyl cobinamide phosphate + ADP (R05221, EC 2.7.1.156). Catalysed by adenosylcobinamide kinase / adenosylcobinamide-phosphate guanylyltransferase: cobU (E0H22_18895). Alternatively: Adenosyl cobinamide + GTP <=> Adenosyl cobinamide phosphate + GDP (R06558, EC 2.7.1.156). Catalysed by adenosylcobinamide kinase / adenosylcobinamide-phosphate guanylyltransferase: cobU.
- Alternative to steps 3-4: Adenosyl cobyrinate hexaamide => Adenosyl cobinamide phosphate. Adenosyl cobyrinate hexaamide + D-1-Aminopropan-2-ol O-phosphate + ATP <=> Adenosyl cobinamide phosphate + ADP + Orthophosphate (R06529, EC 6.3.1.10). Catalysed by cobalamin biosynthesis protein CobC: E0H22_18860; adenosylcobinamide-phosphate synthase: E0H22_18870.
5. Adenosyl cobinamide phosphate => Adenosine-GDP-cobinamide. Adenosyl cobinamide phosphate + GTP <=> Adenosine-GDP-cobinamide + Diphosphate (R05222, EC 2.7.7.62). Catalysed by adenosylcobinamide kinase / adenosylcobinamide-phosphate guanylyltransferase: cobU.
6. New starting compound: Dimethylbenzimidazole => N1-(5-Phospho-alpha-D-ribosyl)-5,6-dimethylbenzimidazole. Nicotinate D-ribonucleotide + Dimethylbenzimidazole <=> Nicotinate + N1-(5-Phospho-alpha-D-ribosyl)-5,6-dimethylbenzimidazole + H+ (R04148, EC 2.4.2.21). Catalysed by nicotinate-nucleotide--dimethylbenzimidazole phosphoribosyltransferase: cobT (E0H22_18905).
7. N1-(5-Phospho-alpha-D-ribosyl)-5,6-dimethylbenzimidazole => alpha-Ribazole. Reaction R04594. No gene is listed for this step.
8. Adenosine-GDP-cobinamide + alpha-Ribazole => Cobamide coenzyme. Cobamide coenzyme + GMP <=> Adenosine-GDP-cobinamide + alpha-Ribazole (R05223, EC 2.7.8.26). Catalysed by adenosylcobinamide-GDP ribazoletransferase: E0H22_18910.

[Heme biosynthesis, plants and bacteria, glutamate => heme (module M00121, partly present)]
1. L-Glutamate => L-Glutamyl-tRNA(Glu). tRNA(Glu) + L-Glutamate + ATP <=> L-Glutamyl-tRNA(Glu) + Diphosphate + AMP (R05578, EC 6.1.1.17). Catalysed by glutamyl-tRNA synthetase: E0H22_12910.
2. L-Glutamyl-tRNA(Glu) => (S)-4-Amino-5-oxopentanoate. Reaction R04109. No gene is listed for this step.
3. (S)-4-Amino-5-oxopentanoate => 5-Aminolevulinate. Reaction R02272. No gene is listed for this step.
4. 5-Aminolevulinate => Porphobilinogen. 2 5-Aminolevulinate <=> Porphobilinogen + 2 H2O (R00036, EC 4.2.1.24). Catalysed by porphobilinogen synthase: hemB (E0H22_11720).
5. Porphobilinogen => Hydroxymethylbilane. 4 Porphobilinogen + H2O <=> Hydroxymethylbilane + 4 Ammonia (R00084, EC 2.5.1.61). Catalysed by hydroxymethylbilane synthase: hemC (E0H22_05840).
6. Hydroxymethylbilane => Uroporphyrinogen III. Hydroxymethylbilane <=> Uroporphyrinogen III + H2O (R03165, EC 4.2.1.75). Catalysed by uroporphyrinogen-III synthase: E0H22_01050, E0H22_09375.
7. Uroporphyrinogen III => Coproporphyrinogen III. Uroporphyrinogen III <=> Coproporphyrinogen III + 4 CO2 (R03197, EC 4.1.1.37). Catalysed by uroporphyrinogen decarboxylase: E0H22_19815.
8. Coproporphyrinogen III => Protoporphyrinogen IX. Coproporphyrinogen III + Oxygen <=> Protoporphyrinogen IX + 2 CO2 + 2 H2O (R03220, EC 1.3.3.3). Catalysed by coproporphyrinogen III oxidase: E0H22_19810.
9. Protoporphyrinogen IX => Protoporphyrin. Protoporphyrinogen IX + 3 Acceptor <=> Protoporphyrin + 3 Reduced acceptor (R12605, EC 1.3.99.-). Catalysed by protoporphyrinogen IX oxidase: hemJ (E0H22_01330).
10. Protoporphyrin => Heme. Protoporphyrin + Fe2+ <=> Heme + 2 H+ (R00310, EC 4.98.1.1). Catalysed by protoporphyrin/coproporphyrin ferrochelatase: E0H22_05630.

[Siroheme biosynthesis, glutamyl-tRNA => siroheme (module M00846, partly present)]
1. L-Glutamyl-tRNA(Glu) => (S)-4-Amino-5-oxopentanoate. Reaction R04109. No gene is listed for this step.
2. (S)-4-Amino-5-oxopentanoate => 5-Aminolevulinate. Reaction R02272. No gene is listed for this step.
3. 5-Aminolevulinate => Porphobilinogen. Reaction R00036 (hemB), as in step 4 of module M00121.
4. Porphobilinogen => Hydroxymethylbilane. Reaction R00084 (hemC), as in step 5 of module M00121.
5. Hydroxymethylbilane => Uroporphyrinogen III. Reaction R03165 (E0H22_01050, E0H22_09375), as in step 6 of module M00121.
6. Uroporphyrinogen III => Precorrin 2. 2 S-Adenosyl-L-methionine + Uroporphyrinogen III <=> 2 S-Adenosyl-L-homocysteine + Precorrin 2 (R03194, EC 2.1.1.107). Catalysed by uroporphyrin-III C-methyltransferase / precorrin-2 dehydrogenase / sirohydrochlorin ferrochelatase: cobA (E0H22_21175).
7. Precorrin 2 => Sirohydrochlorin. Precorrin 2 + NAD+ <=> Sirohydrochlorin + NADH + H+ (R03947, EC 1.3.1.76). Catalysed by uroporphyrin-III C-methyltransferase / precorrin-2 dehydrogenase / sirohydrochlorin ferrochelatase: cobA.
8. Sirohydrochlorin => Siroheme. Siroheme + 2 H+ <=> Fe2+ + Sirohydrochlorin (R02864, EC 4.99.1.4). Catalysed by uroporphyrin-III C-methyltransferase / precorrin-2 dehydrogenase / sirohydrochlorin ferrochelatase: cobA.

[Further reactions]
- Cobyrinate => Cob(II)yrinate a,c diamide. Cobyrinate + 2 L-Glutamine + 2 ATP + 2 H2O <=> Cob(II)yrinate a,c diamide + 2 L-Glutamate + 2 ADP + 2 Orthophosphate (R05815, EC 6.3.5.11). Catalysed by cobyrinic acid a,c-diamide synthase: E0H22_20815.
- Hydrogenobyrinate => Hydrogenobyrinate a,c diamide. Hydrogenobyrinate + 2 L-Glutamine + 2 ATP + 2 H2O <=> Hydrogenobyrinate a,c diamide + 2 Orthophosphate + 2 L-Glutamate + 2 ADP (R05224, EC 6.3.5.9). Catalysed by cobyrinic acid a,c-diamide synthase: E0H22_20815.
- Hydrogenobyrinate a,c diamide => Cob(II)yrinate a,c diamide. Hydrogenobyrinate a,c diamide + Cobalt ion + ATP + H2O <=> Cob(II)yrinate a,c diamide + Orthophosphate + ADP + H+ (R05227, EC 6.6.1.2). Catalysed by cobaltochelatase CobN: cobN (E0H22_18885); cobaltochelatase CobS: cobS (E0H22_04745); cobaltochelatase CobT: cobT (E0H22_04755).
- Coproporphyrin III => Fe-coproporphyrin III. Fe-coproporphyrin III + 2 H+ <=> Coproporphyrin III + Fe2+ (R11329, EC 4.99.1.9). Catalysed by protoporphyrin/coproporphyrin ferrochelatase: E0H22_05630.
- Glycine => 5-Aminolevulinate. Succinyl-CoA + Glycine <=> 5-Aminolevulinate + CoA + CO2 (R00830, EC 2.3.1.37). Catalysed by 5-aminolevulinate synthase: hemA (E0H22_03525).
- Cob(I)yrinate a,c diamide => Adenosyl cobyrinate a,c diamide. Cob(I)yrinate a,c diamide + ATP <=> Adenosyl cobyrinate a,c diamide + Triphosphate (R05220, EC 2.5.1.17). Catalysed by cob(I)alamin adenosyltransferase: E0H22_23475; cob(I)alamin adenosyltransferase: cobO.
- Uroporphyrinogen I => Coproporphyrinogen I. Uroporphyrinogen I <=> Coproporphyrinogen I + 4 CO2 (R04972, EC 4.1.1.37). Catalysed by uroporphyrinogen decarboxylase: E0H22_19815.
- Fe2+ => Fe3+. Oxygen + 4 Fe2+ + 4 H+ <=> 4 Fe3+ + 2 H2O (R00078, EC 1.16.3.1). Catalysed by bacterioferritin: bfr (E0H22_08485).
- Heme => Heme O. Heme + H2O + trans,trans-Farnesyl diphosphate <=> Heme O + Diphosphate (R07411, EC 2.5.1.141). Catalysed by heme o synthase: E0H22_03405.
- Heme O => Heme A. Heme O + H2O + 2 Acceptor <=> Heme A + 2 Reduced acceptor (R07412, EC 1.17.99.9). Catalysed by heme a synthase: E0H22_12555.
- Heme => Biliverdin + Fe2+. Heme + 6 Reduced ferredoxin + 3 Oxygen + 6 H+ <=> Biliverdin + Fe2+ + CO + 6 Oxidized ferredoxin + 3 H2O (R11579, EC 1.14.15.20). Catalysed by heme oxygenase (biliverdin-producing, ferredoxin): E0H22_19805.
- Heme => Biliverdin-IX-delta + Fe2+. Heme + 3 Reduced acceptor + 3 Oxygen <=> Biliverdin-IX-delta + CO + Fe2+ + 3 Acceptor + 3 H2O (R11816, EC 1.14.99.58). Catalysed by heme oxygenase (biliverdin-IX-beta and delta-forming): E0H22_23125.
- Heme => Biliverdin-IX-beta + Fe2+. Heme + 3 Reduced acceptor + 3 Oxygen <=> Biliverdin-IX-beta + CO + Fe2+ + 3 Acceptor + 3 H2O (R11817, EC 1.14.99.58). Catalysed by heme oxygenase (biliverdin-IX-beta and delta-forming): E0H22_23125.
- Cob(I)alamin => Cobamide coenzyme. ATP + Cob(I)alamin <=> Triphosphate + Cobamide coenzyme (R01492, EC 2.5.1.17). Catalysed by cob(I)alamin adenosyltransferase: E0H22_23475; cob(I)alamin adenosyltransferase: cobO.
- Cobinamide => Adenosyl cobinamide. ATP + Cobinamide <=> Triphosphate + Adenosyl cobinamide (R07268, EC 2.5.1.17). Catalysed by cob(I)alamin adenosyltransferase: E0H22_23475; cob(I)alamin adenosyltransferase: cobO.

[Modules complete in this genome]
- Cobalamin biosynthesis, cobyrinate a,c-diamide => cobalamin (M00122)
